A KEGG organism pathway
Organism: Sulfuracidifex tepidarius (Prokaryotes > Archaea > Thermoproteota > Sulfuracidifex)
Genes are placed on KEGG's reference pathway by orthology. The organism may not use every step.

Reaction sequence 1 (genes listed for only part of it)
1. Glycine + NAD+ => ADP-5-ethyl-4-methylthiazole-2-carboxylate. NAD+ + Glycine + Hydrogen sulfide <=> Nicotinamide + ADP-5-ethyl-4-methylthiazole-2-carboxylate + 3 H2O (R12026, EC 2.4.2.59). Catalysed by sulfide-dependent adenosine diphosphate thiazole synthase: IC006_1529.
2. ADP-5-ethyl-4-methylthiazole-2-carboxylate => 2-(2-Carboxy-4-methylthiazol-5-yl)ethyl phosphate. Reaction R10711. No gene is listed for this step.
3. New starting compound: Aminoimidazole ribotide => 4-Amino-2-methyl-5-(phosphooxymethyl)pyrimidine. Aminoimidazole ribotide + S-Adenosyl-L-methionine <=> 4-Amino-2-methyl-5-(phosphooxymethyl)pyrimidine + 5'-Deoxyadenosine + L-Methionine + Formate + CO (R03472, EC 4.1.99.17). Catalysed by phosphomethylpyrimidine synthase: IC006_1587.
4. 4-Amino-2-methyl-5-(phosphooxymethyl)pyrimidine => 4-Amino-5-hydroxymethyl-2-methylpyrimidine diphosphate. ATP + 4-Amino-2-methyl-5-(phosphooxymethyl)pyrimidine <=> ADP + 4-Amino-5-hydroxymethyl-2-methylpyrimidine diphosphate (R04509, EC 2.7.4.7). Catalysed by hydroxymethylpyrimidine kinase / phosphomethylpyrimidine kinase / thiamine-phosphate diphosphorylase: IC006_2571.
5. 4-Amino-5-hydroxymethyl-2-methylpyrimidine diphosphate + 2-(2-Carboxy-4-methylthiazol-5-yl)ethyl phosphate => Thiamin monophosphate. 4-Amino-5-hydroxymethyl-2-methylpyrimidine diphosphate + 2-(2-Carboxy-4-methylthiazol-5-yl)ethyl phosphate <=> Thiamin monophosphate + Diphosphate + CO2 (R10712, EC 2.5.1.3). Catalysed by hydroxymethylpyrimidine kinase / phosphomethylpyrimidine kinase / thiamine-phosphate diphosphorylase: IC006_2571; thiamine-phosphate diphosphorylase: IC006_1999.
6. Thiamin monophosphate => Thiamin diphosphate. ATP + Thiamin monophosphate <=> ADP + Thiamin diphosphate (R00617, EC 2.7.4.16). Catalysed by thiamine-monophosphate kinase: IC006_1815.

Reaction sequence 2 (genes listed for only part of it)
1. 5-(2-Hydroxyethyl)-4-methylthiazole => 4-Methyl-5-(2-phosphooxyethyl)thiazole. Reaction R04448. No gene is listed for this step.
2. New starting compound: 4-Amino-5-hydroxymethyl-2-methylpyrimidine => 4-Amino-2-methyl-5-(phosphooxymethyl)pyrimidine. ATP + 4-Amino-5-hydroxymethyl-2-methylpyrimidine <=> ADP + 4-Amino-2-methyl-5-(phosphooxymethyl)pyrimidine (R03471, EC 2.7.1.49). Catalysed by hydroxymethylpyrimidine kinase / phosphomethylpyrimidine kinase / thiamine-phosphate diphosphorylase: IC006_2571.
3. 4-Amino-2-methyl-5-(phosphooxymethyl)pyrimidine => 4-Amino-5-hydroxymethyl-2-methylpyrimidine diphosphate. Reaction R04509 (IC006_2571), as in step 4 of reaction sequence 1.
4. 4-Amino-5-hydroxymethyl-2-methylpyrimidine diphosphate + 4-Methyl-5-(2-phosphooxyethyl)thiazole => Thiamin monophosphate. 4-Amino-5-hydroxymethyl-2-methylpyrimidine diphosphate + 4-Methyl-5-(2-phosphooxyethyl)thiazole <=> Diphosphate + Thiamin monophosphate (R03223, EC 2.5.1.3). Catalysed by hydroxymethylpyrimidine kinase / phosphomethylpyrimidine kinase / thiamine-phosphate diphosphorylase: IC006_2571; thiamine-phosphate diphosphorylase: IC006_1999.

Further reactions
- Thiamin diphosphate => Thiamin triphosphate. Thiamin diphosphate + ADP <=> Thiamin triphosphate + AMP (R11319, EC 2.7.4.3). Catalysed by adenylate kinase: IC006_1691.
- Thiamine => 4-Amino-5-hydroxymethyl-2-methylpyrimidine + 5-(2-Hydroxyethyl)-4-methylthiazole. Thiamine + H2O <=> 4-Amino-5-hydroxymethyl-2-methylpyrimidine + 5-(2-Hydroxyethyl)-4-methylthiazole + H+ (R02133, EC 3.5.99.2). Catalysed by thiaminase (transcriptional activator TenA): IC006_0022, IC006_1075.
- 4-Amino-5-aminomethyl-2-methylpyrimidine => 4-Amino-5-hydroxymethyl-2-methylpyrimidine. 4-Amino-5-aminomethyl-2-methylpyrimidine + H2O <=> 4-Amino-5-hydroxymethyl-2-methylpyrimidine + Ammonia (R09993, EC 3.5.99.2). Catalysed by thiaminase (transcriptional activator TenA): IC006_0022, IC006_1075.

The pathway described above: Thiamine metabolism - Sulfuracidifex tepidarius
KEGG pathway step00730
Class: Metabolism > Metabolism of cofactors and vitamins

Modules complete in this genome
- Thiamine biosynthesis, archaea, AIR (+ NAD+) => TMP/TPP (M00896)
